Glycerophospholipid metabolism in Secundilactobacillus malefermentans

Class: Membrane lipid metabolism. Proteins placed by automatic annotation (unreviewed entries).

Member: glycerol-3-phosphate dehydrogenase [NAD(P)(+)] (EC 1.1.1.94); glycerol-3-phosphate dehydrogenase (NAD(+)) (EC 1.1.1.8). Genes: gpsA (C5L31_001752, A0A4R5NDP8)
  sn-glycerol 3-phosphate + NAD(+) = dihydroxyacetone phosphate + NADH + H(+) [RHEA:11092]
  sn-glycerol 3-phosphate + NADP(+) = dihydroxyacetone phosphate + NADPH + H(+) [RHEA:11096]
